MapMan bin: Protein biosynthesis > translation initiation > Pre-Initiation Complex (PIC) module > eIF2 Met-tRNA binding factor activity > eIF2-GDP recycling complex (eIF2B) > component eIF2B-delta
Species: Triticum dicoccoides
Database: MapMan bin assignment (PLAZA 5.0)
Identifier: 17.4.1.2.3.4
Parent bin: Protein biosynthesis > translation initiation > Pre-Initiation Complex (PIC) module > eIF2 Met-tRNA binding factor activity > eIF2-GDP recycling complex (eIF2B)

Genes assigned to this bin (2):
- TRIDC5AG054730
- TRIDC5BG058640
